# Nitrogen metabolism - Candidatus Kirkpatrickella diaphorinae
KEGG pathway kdp00910
Organism: Candidatus Kirkpatrickella diaphorinae (Prokaryotes > Bacteria > Alphaproteobacteria > Kirkpatrickella)
Derived from the reference map by orthology, which does not show that the pathway is active here.
Class: Metabolism > Energy metabolism

[Reactions]
* Ammonia => L-Glutamine. ATP + L-Glutamate + Ammonia <=> ADP + Orthophosphate + L-Glutamine (R00253, EC 6.3.1.2). Catalysed by glutamine synthetase: glnA (N5W20_08265).
* L-Glutamate <=> Ammonia. L-Glutamate + NADP+ + H2O <=> 2-Oxoglutarate + Ammonia + NADPH + H+ (R00248, EC 1.4.1.13). Catalysed by glutamate synthase (NADPH) large chain: gltB (N5W20_04775); glutamate synthase (NADPH) small chain: N5W20_04780.
* L-Glutamine => L-Glutamate. 2 L-Glutamate + NADP+ <=> L-Glutamine + 2-Oxoglutarate + NADPH + H+ (R00114, EC 1.4.1.13). Catalysed by glutamate synthase (NADPH) large chain: gltB; glutamate synthase (NADPH) small chain: N5W20_04780.
* CO2 => HCO3-. HCO3- + H+ <=> CO2 + H2O (R10092, EC 4.2.1.1). Catalysed by carbonic anhydrase: N5W20_03450.
